Organism: Danionella cerebrum. Proteins placed by automatic annotation (unreviewed entries).

Member: gamma-glutamyltransferase (EC 2.3.2.2); glutathione gamma-glutamate hydrolase (EC 3.4.19.13). Genes: DNTS_009187 (A0A553MMR7), DNTS_015198 (A0A553NJI2)
  an N-terminal (5-L-glutamyl)-[peptide] + an alpha-amino acid = 5-L-glutamyl amino acid + an N-terminal L-alpha-aminoacyl-[peptide] [RHEA:23904]
  glutathione + H2O = L-cysteinylglycine + L-glutamate [RHEA:28807]
  an S-substituted glutathione + H2O = an S-substituted L-cysteinylglycine + L-glutamate [RHEA:59468]

Pathway: glutathione metabolism (sulfur metabolism) in Danionella cerebrum.
